OB04G30700 targets
Oryza brachyantha, PlantRegMap

Method: promoter scan with the factor's binding motif, no further support

Genes with the motif in their promoter (458):
OB07G16800, OB10G13070, OB03G44410, OB03G24550, OB03G40090, OB09G26500, OB10G21160, OB10G18660, OB01G28520, OB11G16080, OB01G52740, OB0037G10110, OB02G41390, OB05G23940, OB09G27110, OB09G22340, OB11G18350, OB08G27570, OB02G18100, OB04G18290, OB05G15770, OB08G13410, OB04G21440, OB01G17410, OB03G30620,
OB07G28800, OB08G17530, OB11G20410, OB06G10830, OB05G35170, OB02G36460, OB07G17590, OB04G36590, OB03G42640, OB04G12250, OB07G30530, OB0037G10480, OB06G20570, OB04G33630, OB03G28140, OB09G15660, OB06G11500, OB09G17060, OB01G25540, OB04G16560, OB10G23500, OB03G36290, OB11G18240, OB05G20460, OB11G12250,
OB01G45530, OB06G28080, OB03G48350, OB07G10250, OB12G18910, OB06G20090, OB04G28450, OB04G37640, OB02G11570, EPlOBRG00000000626, EPlOBRG00000000301, OB08G19330, OB03G31060, OB01G41950, OB11G22620, OB12G15070, OB07G10570, OB01G50240, OB09G24890, OB07G29640, OB08G12990, OB01G42370, OB01G53730, OB05G30730, OB06G33140,
OB02G44500, OB02G35060, OB09G27180, OB05G26530, OB05G22010, OB06G20770, OB0320G10010, OB09G27040, OB12G20310, OB02G25400, OB11G23190, OB08G14140, OB07G29350, OB01G35480, OB08G25910, OB09G16630, OB03G40440, OB05G16130, OB07G25310, OB01G11710, OB05G25590, OB11G14490, OB0044G10040, OB10G16000, OB09G13950,
OB08G13960, OB03G20170, OB06G22550, OB08G30440, OB02G13510, OB11G13930, EPlOBRG00000000642, OB07G17770, OB03G14830, OB01G47100, OB10G23550, OB06G25180, OB01G12850, OB03G36240, OB03G26700, OB01G25440, OB07G25390, OB05G13180, OB09G24380, OB04G29720, OB09G15060, OB09G21270, OB04G28310, OB02G12290, OB03G44860,
OB07G14880, OB11G11350, OB07G18690, OB08G27850, OB05G17510, OB01G12950, OB02G14760, OB06G24630, OB04G27730, OB10G18750, OB01G15310, OB02G12580, OB03G45260, OB02G18530, OB03G26090, OB03G14160, OB03G18250, OB08G10760, OB01G29400, OB11G22970, OB02G13590, OB04G21550, OB07G27620, OB07G17820, OB11G22740,
OB12G16430, OB04G16780, OB01G10250, OB06G14610, OB02G39550, OB01G25290, OB12G14910, EPlOBRG00000000173, OB01G20050, OB05G10890, OB06G11850, OB07G27050, OB07G21620, OB03G29440, OB08G11030, OB10G24350, OB05G16120, OB04G21370, OB12G21820, OB03G21660, OB11G25180, OB02G11900, OB12G21360, OB11G18210, OB03G33190,
OB01G30130, OB01G45360, OB01G12430, OB03G18800, OB10G26250, OB09G13060, OB06G10160, OB05G35010, OB07G20210, OB05G16140, OB05G28170, OB01G54590, OB02G40550, OB02G13570, OB02G30410, EPlOBRG00000000567, OB01G22420, OB10G18220, OB03G35070, OB10G19500, OB0067G10070, OB02G42970, OB05G19440, OB04G23500, EPlOBRG00000001954,
OB06G31580, OB06G17610, OB02G15600, OB03G36610, OB11G15820, OB02G30570, OB02G11660, OB03G38820, OB06G15740, OB10G11140, OB02G14490, OB0093G10060, OB03G16780, OB07G14490, OB02G39820, OB10G10810, OB06G36080, OB08G22610, OB08G26470, OB11G19750, OB09G17720, OB07G16730, OB09G25560, OB05G22710, OB01G45520,
OB02G32300, OB10G11430, OB04G14470, OB02G17640, OB03G32420, OB11G17630, OB06G23040, OB0262G10010, OB05G16770, OB06G32070, OB04G13840, OB08G27010, OB09G14080, OB11G26260, OB03G23490, OB03G13910, EPlOBRG00000000078, OB06G29440, OB01G19940, OB11G12280, OB09G18120, OB07G31930, OB03G47620, OB02G14780, OB09G17090,
OB11G17810, OB01G13400, OB11G24440, OB03G34450, OB08G15790, OB03G24250, OB06G15110, OB08G28070, OB09G15440, EPlOBRG00000000065, OB05G30320, OB02G16180, OB01G37780, OB01G25430, OB08G10750, OB04G29900, OB11G13790, OB02G29600, OB04G18470, OB11G20110, OB01G27760, OB01G30120, OB08G13030, OB08G28090, OB03G26220,
OB03G41680, OB09G18320, EPlOBRG00000000899, OB01G24340, OB03G24870, OB11G26280, EPlOBRG00000000572, OB11G25310, OB06G35820, OB07G24020, OB02G13480, OB02G20970, OB12G21420, OB01G30240, OB01G53610, OB01G12460, OB04G29440, OB02G33880, OB12G16210, OB04G27740, OB06G19400, OB03G45540, OB10G26630, OB02G18120, OB03G11630,
OB10G10230, OB06G32690, OB12G12170, OB02G15000, OB05G17680, OB05G12780, OB09G27000, OB04G23240, OB01G33640, OB06G29490, OB04G37770, OB06G24900, OB07G28810, OB02G22120, OB06G34400, OB06G11380, OB05G12760, OB09G27200, OB02G13700, OB11G15630, OB10G13110, OB01G24170, OB01G49900, OB04G33090, OB02G24080,
OB0040G10030, OB02G34600, OB07G20680, OB06G16940, OB05G25890, OB01G51910, OZS, OB01G17400, OB01G25550, OB07G27570, OB02G36210, OB05G12070, OB0133G10010, OB12G20700, OB11G21810, OB07G24050, OB02G44950, OB08G13760, OB10G23360, OB03G42350, OB06G16570, OB11G10890, OB03G13430, OB10G20630, OB10G13500,
OB01G23200, OB01G16290, OB07G26130, OB06G10680, OB12G11660, OB05G30540, OB09G22710, OB12G14690, OB05G26700, OB01G38720, OB06G13370, OB03G40230, OB09G14400, OB06G17150, OB07G28710, OB06G32000, OB06G29320, OB02G34470, OB03G10080, OB06G14050, OB01G30100, OB06G36100, OB01G41360, OB09G11670, OB08G27880,
OB11G27160, OB02G31460, OB05G10670, OB02G17110, OB04G21360, OB10G26300, OB01G43380, OB11G15870, OB11G16290, OB03G38780, OB05G18260, OB11G23030, OB07G10360, OB04G32690, OB06G21790, EPlOBRG00000000012, OB11G27170, OB11G28160, OB11G20070, EPlOBRG00000000904, OB02G26750, OB12G20710, OB12G26490, OB11G26620, OB08G29910,
OB03G16030, OB01G29120, EPlOBRG00000000557, OB11G14240, OB08G27200, OB05G16090, OB12G10860, OB12G11650, OB02G25790, OB05G35180, OB02G40860, OB11G20130, OB03G44020, OB12G22530, OB04G10830, OB02G17270, OB06G28060, OB05G10260, OB10G14320, EPlOBRG00000000426, OB04G35850, OB04G22020, OB01G21100, OB11G22120, OB06G14900,
OB09G11720, OB06G21960, OB08G30960, OB05G33450, OB02G20430, OB12G19210, OB08G22620, OB03G34510, OB02G12240, OB02G44850, OB06G20870, OB02G17920, OB01G38390, EPlOBRG00000001406, OB06G13250, OB07G31270, OB03G17560, OB09G27260, OB12G12730, OB08G30740, OB02G20980, OB02G20340, OB06G18260, OB02G36710, OB06G10750,
OB07G21840, OB07G13030, OB04G18130, OB02G31480, OB05G20180, OB11G18930, EPlOBRG00000000393, OB01G24900
